Organism: Olea europaea
Source: MapMan bin assignment (PLAZA 5.0)

Genes assigned to this bin (10):
Oeu021765.1, Oeu004133.1, Oeu030123.1, Oeu002393.1, Oeu001557.1, Oeu045997.1, Oeu025717.1, Oeu062363.1, Oeu064164.1, Oeu062774.3

MapMan bin: RNA biosynthesis > transcriptional regulation > transcriptional repression > LEUNIG-SEUSS repressor complex > adapter component SEU/SLK
Identifier: 15.5.51.6.2
Parent bin: RNA biosynthesis > transcriptional regulation > transcriptional repression > LEUNIG-SEUSS repressor complex
